Pathway: Phenylalanine, tyrosine and tryptophan biosynthesis - Anoxybacillus dikiliensis
KEGG pathway anox00400
Organism: Anoxybacillus dikiliensis (Prokaryotes > Bacteria > Bacilli > Anoxybacillus)
Projected from a reference pathway through KEGG orthologs, so not all of it need apply to this organism.
Only part of this genome's gene assignments is listed here.
Class: Metabolism > Amino acid metabolism

Reactions:
2-Dehydro-3-deoxy-D-arabino-heptonate 7-phosphate => 3-Dehydroquinate. 2-Dehydro-3-deoxy-D-arabino-heptonate 7-phosphate <=> 3-Dehydroquinate + Orthophosphate (R03083, EC 4.2.3.4). Catalysed by 3-dehydroquinate synthase: aroB (ACPF7I_08730).
Phenylpyruvate <=> L-Phenylalanine. L-Phenylalanine + 2-Oxoglutarate <=> Phenylpyruvate + L-Glutamate (R00694, EC 2.6.1.9). Catalysed by histidinol-phosphate aminotransferase: hisC (ACPF7I_08690).
3-(4-Hydroxyphenyl)pyruvate <=> L-Tyrosine. L-Tyrosine + 2-Oxoglutarate <=> 3-(4-Hydroxyphenyl)pyruvate + L-Glutamate (R00734, EC 2.6.1.9). Catalysed by histidinol-phosphate aminotransferase: hisC.
